One subsystem of Gut microbiome atlas model msp_0867, a genome-scale metabolic model of unclassified Clostridiales 5 (metagenomic species pangenome msp_0867): 8 reactions.
The model file names no subsystems; reactions are grouped by the subsystem or pathway that their identifiers have in BiGG, VMH, KEGG or MetaCyc, so a group may be only a fragment of its pathway.

- NAD + CoA + Butanal -> NADH + H+ + Butyryl-CoA in the cytosol. butyraldehyde:NAD+ oxidoreductase (CoA-acetylating) (EC 1.2.1.10, 1.2.1.57), no gene assigned.
- NADH + H+ + 4-Oxobutanoate -> NAD + 4-Hydroxybutanoate in the cytosol. 4-Hydroxybutanoate:NAD+ oxidoreductase (EC 1.1.1.61), no gene assigned.
- Acetyl-CoA + 4-Hydroxybutanoate <-> Acetate + 4-Hydroxybutyryl-CoA in the cytosol. acetyl-CoA: 4-hydroxybutanoate CoA transferase (EC 2.8.3.-), no gene assigned.
- 4-Hydroxybutyryl-CoA <-> H2O + 3-Butenoyl-CoA in the cytosol. 4-hydroxybutyryl-CoA dehydratase (EC 4.2.1.120), no gene assigned.
- 3-Butenoyl-CoA <-> Crotonyl-CoA in the cytosol. Vinylacetyl-CoA delta3-delta2-isomerase (EC 5.3.3.3), no gene assigned.
- ADP + Butanoylphosphate -> ATP + H+ + Butyrate in the cytosol. ATP:butyrate 1-phosphotransferase (EC 2.7.2.7), no gene assigned.
- NADH + H+ + ACTN -> NAD + (S,S)-2,3-Butanediol in the cytosol. (S,S)-Butane-2,3-diol:NAD+ oxidoreductase (EC 1.1.1.76), no gene assigned.
- H2O + NAD + 3-Butyn-1-al -> NADH + 2 H+ + 3-Butynoate in the cytosol. 3-Butyn-1-al:NAD+ oxidoreductase (EC 1.2.1.3), no gene assigned.

Subsystem: Butanoate metabolism